Cell cycle organisation > DNA replication > initiation > auxiliary factor (CDC45)
Eucalyptus grandis, MapMan bin assignment (PLAZA 5.0)

Identifier: 13.2.2.1
Parent bin: Cell cycle organisation > DNA replication > initiation

Genes assigned to this bin (1):
- LOC104456527 (cell division control protein 45 homolog)
